Pathway: Vitamin B6 metabolism - Novilysobacter ciconiae
KEGG pathway lcic00750
Organism: Novilysobacter ciconiae (Prokaryotes > Bacteria > other Gammaproteobacteria > Novilysobacter)
Projected from a reference pathway through KEGG orthologs, so not all of it need apply to this organism.
Only part of this genome's gene assignments is listed here.
Class: Metabolism > Metabolism of cofactors and vitamins

## Pyridoxal phosphate biosynthesis, erythrose-4P => pyridoxal-P (module M00124, partly present)
(1) D-Erythrose 4-phosphate <=> 4-Phospho-D-erythronate. Reaction R01825.
(2) 4-Phospho-D-erythronate <=> 2-Oxo-3-hydroxy-4-phosphobutanoate. Reaction R04210.
(3) 2-Oxo-3-hydroxy-4-phosphobutanoate <=> O-Phospho-4-hydroxy-L-threonine. O-Phospho-4-hydroxy-L-threonine + 2-Oxoglutarate <=> 2-Oxo-3-hydroxy-4-phosphobutanoate + L-Glutamate (R05085, EC 2.6.1.52). Catalysed by phosphoserine aminotransferase: serC (INQ41_08125).
(4) O-Phospho-4-hydroxy-L-threonine => 2-Amino-3-oxo-4-phosphonooxybutyrate. O-Phospho-4-hydroxy-L-threonine + NAD+ <=> 2-Amino-3-oxo-4-phosphonooxybutyrate + NADH + H+ (R05681, EC 1.1.1.262). Catalysed by 4-hydroxythreonine-4-phosphate dehydrogenase: pdxA (INQ41_10675).
(5) 2-Amino-3-oxo-4-phosphonooxybutyrate => 3-Amino-2-oxopropyl phosphate. 2-Amino-3-oxo-4-phosphonooxybutyrate <=> 3-Amino-2-oxopropyl phosphate + CO2 (R07406, EC 1.1.1.262). Catalysed by 4-hydroxythreonine-4-phosphate dehydrogenase: pdxA.
(6) 3-Amino-2-oxopropyl phosphate => Pyridoxine phosphate. 3-Amino-2-oxopropyl phosphate + 1-Deoxy-D-xylulose 5-phosphate <=> Pyridoxine phosphate + Orthophosphate + 2 H2O (R05838, EC 2.6.99.2). Catalysed by pyridoxine 5-phosphate synthase: INQ41_00055.
(7) Pyridoxine phosphate => Pyridoxal phosphate. Pyridoxine phosphate + Oxygen <=> Hydrogen peroxide + Pyridoxal phosphate (R00278, EC 1.4.3.5). Catalysed by pyridoxamine 5'-phosphate oxidase: pdxH (INQ41_10275).

## Further reactions
  O-Phospho-4-hydroxy-L-threonine => 4-Hydroxy-L-threonine. O-Phospho-4-hydroxy-L-threonine + H2O <=> 4-Hydroxy-L-threonine + Orthophosphate (R05086, EC 4.2.3.1). Catalysed by threonine synthase: thrC (INQ41_02825).
  Pyridoxal => Pyridoxal phosphate. ATP + Pyridoxal <=> ADP + Pyridoxal phosphate (R00174, EC 2.7.1.35). Catalysed by pyridoxine kinase: pdxK (INQ41_00410).
  Pyridoxine <=> Pyridoxal. Pyridoxine + Oxygen <=> Pyridoxal + Hydrogen peroxide (R01711, EC 1.4.3.5). Catalysed by pyridoxamine 5'-phosphate oxidase: pdxH.
  Pyridoxine => Pyridoxine phosphate. ATP + Pyridoxine <=> ADP + Pyridoxine phosphate (R01909, EC 2.7.1.35). Catalysed by pyridoxine kinase: pdxK.
  Pyridoxamine phosphate => Pyridoxal phosphate. Pyridoxamine phosphate + H2O + Oxygen <=> Pyridoxal phosphate + Ammonia + Hydrogen peroxide (R00277, EC 1.4.3.5). Catalysed by pyridoxamine 5'-phosphate oxidase: pdxH.
  Pyridoxamine <=> Pyridoxal. Pyridoxamine + H2O + Oxygen <=> Pyridoxal + Ammonia + Hydrogen peroxide (R01710, EC 1.4.3.5). Catalysed by pyridoxamine 5'-phosphate oxidase: pdxH.
  Pyridoxamine => Pyridoxamine phosphate. ATP + Pyridoxamine <=> ADP + Pyridoxamine phosphate (R02493, EC 2.7.1.35). Catalysed by pyridoxine kinase: pdxK.
